Pathway: Viral life cycle - HIV-1 - Micrococcus terreus
KEGG pathway mteu03250
Organism: Micrococcus terreus (Prokaryotes > Bacteria > Actinomycetota > Micrococcus)
Derived from the reference map by orthology, which does not show that the pathway is active here.
Class: Genetic Information Processing > Information processing in viruses

[Genes]
R3I42_11180: peptidylprolyl isomerase [K03767; EC 5.2.1.8]
